# Sphingolipid metabolism - Candidatus Andeanibacterium colombiense
KEGG pathway acob00600
Organism: Candidatus Andeanibacterium colombiense (Prokaryotes > Bacteria > Alphaproteobacteria > Andeanibacterium)
Derived from the reference map by orthology, which does not show that the pathway is active here.
Class: Metabolism > Lipid metabolism

## Reactions
Palmitoyl-CoA => 3-Dehydrosphinganine. Palmitoyl-CoA + L-Serine <=> 3-Dehydrosphinganine + CoA + CO2 (R01281, EC 2.3.1.50). Catalysed by serine palmitoyltransferase: P0Y56_11245.
3-Dehydrosphinganine => Oxidized ceramide. 3-Dehydrosphinganine + Acyl-CoA <=> Oxidized ceramide + CoA (R13552, EC 2.3.1.-). Catalysed by bacterial ceramide synthase: P0Y56_07910.
Oxidized ceramide <=> Dihydroceramide (R13564, EC 1.-.-.-). Catalysed by ceramide reductase: P0Y56_06895.
